Regulon: 473823 targets
Species: Arabidopsis lyrata
Database: PlantRegMap
Method: promoter scan with the factor's binding motif, no further support

Genes with the motif in their promoter (1910):
929408, 897334, 942945, 921635, 334363, 944135, 949917, 924663, 921459, 890445, 492485, 485145, 906746, 906101, 937978, 483908, 922353, 888131, 923090, 352054, 946347, 922861, 316389, 492614, 481263,
888801, 950504, 481209, 942704, 491224, 902855, 485221, 947222, 482705, 934782, 901763, 334901, 354582, 473506, 936528, 897488, 313917, 347077, 949560, 944715, 478970, 910982, 894540, 952082, 917136,
951178, 945850, 490852, 919825, 484885, 943255, 952596, 913932, 950559, 926279, 486019, 314745, 482550, 897210, 944722, 908151, 483410, 314430, 477281, 932118, 946986, 932913, 490711, 893447, 479261,
940367, 931239, 923506, 940624, 314794, 472549, 949655, 314380, 474095, 487420, 915734, 491811, 325054, 887901, 933030, 477863, 893830, 952076, 476633, 496151, 927622, 947322, 890236, 478824, 487046,
480572, 356106, 921121, 906196, 905059, 932471, 921104, 471231, 492252, 941401, 936786, 939607, 916072, 926146, 474829, 933836, 948432, 924047, 930544, 913598, 906919, 916127, 927491, 339433, 933138,
910883, 913534, 483869, 479691, 900473, 496643, 935730, 918487, 483392, 486830, 336206, 496683, 936255, 894397, 935697, 496783, 494345, 950744, 936456, 903082, 931123, 931863, 489762, 949141, 944393,
894141, 484930, 926612, 927619, 340552, 494980, 927446, 944766, 936480, 485385, 907470, 481669, 471300, 907632, 908566, 492722, 895312, 948014, 944521, 474774, 891370, 945114, 921778, 925197, 903320,
489724, 928694, 497273, 480711, 492869, 494184, 951828, 478100, 473764, 945082, 482095, 947711, 944727, 319541, 940570, 943636, 479996, 949598, 946668, 938731, 949996, 350146, 924017, 895321, 332990,
330218, 939103, 333388, 891500, 479938, 923688, 918788, 927953, 476146, 345035, 480634, 476725, 348800, 916352, 933002, 925192, 487985, 336890, 358000, 331373, 341841, 352427, 924708, 927017, 924847,
470200, 920029, 491792, 889083, 473665, 919413, 320206, 926546, 931405, 311681, 904903, 949010, 482928, 318682, 933612, 335256, 356527, 916163, 920643, 946451, 898746, 919830, 473311, 936852, 485372,
494406, 472249, 929425, 890303, 487274, 915745, 940881, 905670, 951082, 949594, 951404, 900434, 940071, 951712, 471301, 357347, 939176, 359470, 925260, 471310, 488819, 895867, 486690, 942089, 946475,
939118, 486522, 329122, 952184, 490436, 331685, 325494, 932470, 357626, 952513, 937740, 481262, 311624, 493412, 939182, 474193, 932524, 495662, 919615, 493991, 483623, 337999, 915106, 355089, 929772,
952048, 944802, 322854, 479845, 921650, 470332, 936022, 476935, 488658, 934323, 487607, 485820, 926502, 482372, 909112, 326521, 920887, 938107, 477491, 908380, 926950, 314132, 942631, 887864, 932919,
943991, 907710, 951117, 489963, 478562, 950859, 928695, 888244, 474241, 470774, 942371, 472055, 486213, 314547, 497545, 891028, 942841, 905531, 891390, 913498, 487079, 919111, 930742, 889656, 473886,
317967, 895513, 931357, 949031, 900246, 476312, 475110, 474562, 349589, 349471, 939890, 935495, 472923, 892425, 486638, 907771, 495317, 495306, 896721, 479481, 485140, 936994, 939524, 354000, 932000,
929066, 477426, 939525, 919223, 894929, 495067, 915685, 930477, 491768, 474268, 936049, 347584, 488788, 932464, 951922, 482154, 927404, 939270, 952388, 929675, 907967, 496477, 471107, 887971, 489353,
923563, 917063, 476752, 930418, 914702, 477452, 474578, 943626, 492692, 479778, 907221, 924582, 951424, 317739, 908653, 934322, 485548, 490205, 897457, 907764, 341076, 948446, 920143, 891933, 488687,
915959, 359639, 944140, 890869, 948265, 906915, 493828, 925338, 327926, 488728, 476787, 948744, 358227, 922444, 489028, 495057, 892760, 495052, 919409, 908213, 483704, 945175, 494424, 925256, 944141,
496441, 492343, 470379, 489947, 910099, 481495, 928275, 944074, 929442, 887716, 487670, 900123, 924531, 473438, 930004, 492685, 317466, 496089, 946420, 924268, 942962, 328525, 478197, 343200, 340560,
935303, 897634, 484328, 490588, 490420, 947151, 933615, 489950, 475495, 490579, 491666, 900998, 323833, 904152, 941553, 481398, 345494, 358506, 923839, 933996, 908089, 493100, 336209, 930229, 947602,
920833, 951946, 473065, 902591, 952301, 929907, 897419, 344955, 487170, 479998, 472220, 475803, 347008, 497341, 934357, 942611, 482492, 896918, 357174, 914803, 357318, 908477, 891239, 322480, 489332,
483772, 477353, 934665, 916233, 921730, 894393, 916294, 952450, 925310, 939290, 496951, 311482, 890387, 895592, 948631, 940598, 935176, 494418, 312565, 912504, 488375, 483497, 931485, 939499, 485125,
929257, 470259, 483652, 891573, 486728, 470745, 496221, 948084, 336233, 927078, 900505, 472576, 939666, 916527, 923366, 495120, 941522, 491569, 485940, 938835, 329065, 336806, 476958, 922139, 492521,
900218, 909638, 333566, 925891, 941195, 932929, 348537, 482498, 947097, 952099, 486581, 891274, 359646, 931052, 928862, 343774, 927566, 922958, 893002, 907172, 942103, 487553, 479266, 470535, 497488,
938385, 473144, 482864, 933869, 941473, 906697, 491623, 472603, 483352, 318717, 925888, 478055, 924024, 315469, 470704, 952352, 477352, 887593, 917565, 932931, 905519, 359263, 319438, 944022, 910676,
479291, 334850, 952441, 936663, 312133, 351234, 922640, 482704, 910348, 313369, 497236, 931676, 473181, 926011, 324296, 904144, 926183, 926907, 942778, 932458, 915117, 496212, 917410, 914873, 921545,
491815, 922741, 489418, 480755, 904083, 484411, 911955, 495877, 356572, 930322, 353527, 952205, 947574, 328832, 887721, 887404, 348075, 496249, 479795, 947859, 903963, 491985, 323700, 486999, 915793,
334257, 937789, 929273, 897487, 477318, 931756, 476336, 931502, 475503, 935685, 320178, 930119, 347836, 472098, 920218, 889135, 951973, 933503, 344504, 485061, 332533, 918819, 910892, 493257, 947079,
348154, 490739, 899620, 485352, 907781, 489037, 931525, 931606, 940090, 356397, 949034, 482026, 899203, 942910, 893746, 945188, 484092, 479372, 913423, 950998, 476003, 928358, 898853, 484369, 489304,
311459, 903388, 951075, 942629, 930508, 473884, 950989, 485412, 491816, 930058, 915087, 900567, 911216, 918088, 940076, 907564, 485440, 322232, 920600, 927052, 359372, 479246, 935057, 334366, 324535,
349470, 486428, 930741, 892283, 923752, 493513, 912263, 486691, 480719, 896248, 906155, 343209, 888614, 487074, 483606, 936492, 895016, 926802, 921905, 328661, 902762, 902880, 486469, 923861, 915663,
486867, 926293, 493438, 930898, 483113, 326319, 495968, 901754, 949648, 484096, 888335, 932920, 345055, 478516, 943674, 476875, 899744, 945084, 489170, 356893, 949223, 923612, 917939, 483246, 906318,
895473, 905526, 936911, 927036, 896591, 947025, 922318, 940511, 920487, 475246, 944744, 488635, 927949, 915974, 913407, 949638, 911632, 358356, 929176, 333309, 931392, 948195, 896306, 922941, 896727,
322057, 899140, 916353, 485009, 934205, 921631, 919270, 916639, 495211, 487805, 488028, 932046, 355832, 349113, 473742, 485670, 896764, 947731, 486617, 947290, 351855, 921165, 915342, 492772, 919859,
915648, 477746, 931826, 938271, 495867, 471257, 948148, 475499, 922573, 932690, 916200, 338701, 928195, 931490, 922379, 942407, 494667, 476200, 482966, 932660, 488595, 486048, 342698, 948213, 358290,
930144, 921319, 325255, 936654, 493314, 483530, 349529, 901220, 922577, 315984, 481450, 909351, 317751, 905122, 929977, 922568, 887565, 890400, 477718, 940635, 928292, 335550, 347939, 494505, 911526,
481274, 470736, 951415, 492932, 916259, 901967, 933228, 480108, 937948, 946710, 494165, 472658, 942741, 949661, 950541, 919763, 930482, 919112, 487223, 344577, 340511, 486840, 944205, 481239, 934233,
926322, 497320, 901769, 923704, 925882, 951425, 937575, 937723, 354580, 496148, 924516, 480339, 496620, 918895, 472173, 492019, 952422, 481396, 359756, 923518, 940574, 942904, 952629, 926663, 480636,
354569, 941404, 921128, 488797, 478708, 949064, 314652, 924478, 934913, 476614, 930960, 915963, 329840, 334324, 932701, 945574, 328551, 943349, 949658, 474186, 943606, 473931, 481701, 314421, 897358,
935868, 473007, 490730, 923147, 922723, 476649, 482761, 342720, 945138, 945679, 896757, 472406, 331457, 930629, 474822, 480432, 892608, 477864, 895453, 481556, 948351, 484298, 893082, 347425, 347129,
891366, 927077, 474084, 496872, 470495, 945842, 927082, 909433, 929328, 472130, 497150, 483936, 929444, 915958, 486548, 927178, 355724, 486610, 943082, 339915, 485811, 342718, 470881, 943718, 902514,
894292, 495771, 891090, 356728, 335696, 939090, 478971, 922942, 917747, 482466, 478339, 913424, 932280, 921341, 328030, 897335, 492520, 903064, 905724, 932927, 942204, 890398, 930149, 313993, 485781,
474162, 493043, 922049, 311783, 930118, 352092, 927402, 938193, 905096, 948854, 919343, 490803, 937778, 907180, 486933, 492113, 946100, 942768, 487347, 928910, 470357, 928240, 952385, 342719, 478525,
488829, 329048, 488871, 478254, 921424, 950538, 358770, 472551, 949931, 915105, 491167, 929045, 936616, 326968, 947847, 488501, 470335, 943283, 887640, 948943, 925061, 951826, 472233, 332577, 950280,
910512, 475826, 335524, 359594, 911846, 480498, 483135, 919860, 474402, 326587, 906696, 478787, 488242, 494918, 938727, 912415, 894833, 931066, 478259, 486208, 486909, 495114, 949599, 486216, 914570,
350338, 475772, 492815, 923017, 479810, 338459, 930428, 931419, 930310, 923021, 887464, 905516, 952590, 923551, 470691, 483429, 891504, 890697, 913849, 479539, 926609, 325212, 896735, 913514, 494196,
491116, 917744, 338388, 895419, 333980, 470154, 927697, 952640, 480637, 923386, 935867, 350029, 938899, 891186, 479971, 952606, 484149, 933791, 935792, 493967, 921362, 475455, 496850, 940175, 495386,
905580, 912905, 932567, 914878, 923482, 320744, 470213, 897584, 939543, 340237, 950402, 338633, 887411, 935582, 922408, 913410, 316805, 910871, 948820, 941071, 950466, 490032, 951944, 334744, 473645,
923483, 490142, 344210, 920224, 900118, 944439, 477351, 914843, 487980, 892431, 312580, 495012, 923365, 349578, 496263, 946655, 926155, 940686, 913964, 495669, 918657, 487793, 925128, 473486, 494823,
471477, 934717, 916924, 906782, 950731, 919762, 480308, 325654, 946687, 910977, 359469, 482537, 341554, 919505, 938922, 346572, 344395, 946686, 494579, 489493, 948998, 925007, 912989, 909279, 904106,
899542, 919346, 322665, 923523, 923168, 922976, 908810, 946631, 936777, 945326, 492693, 352825, 331131, 948877, 343086, 476103, 472490, 903199, 933318, 342687, 889838, 952009, 911832, 894928, 900011,
932703, 480325, 891588, 324780, 485075, 915066, 346725, 313471, 493415, 930764, 948071, 359737, 482394, 350938, 337343, 473996, 909435, 901208, 926503, 897023, 483276, 472771, 951681, 925354, 951102,
479138, 492863, 934018, 935147, 333392, 949999, 930665, 477903, 327146, 940065, 480768, 920352, 929771, 906549, 488656, 472990, 915876, 939849, 948844, 930461, 944508, 927779, 921398, 349579, 925866,
932998, 902360, 942130, 946585, 887597, 897056, 925980, 947150, 342844, 939225, 481547, 496790, 332593, 907544, 887923, 470882, 355500, 916042, 496480, 471960, 920018, 932406, 892895, 938119, 326334,
935359, 359313, 908129, 326734, 487534, 327396, 324510, 923557, 491082, 887959, 919385, 921649, 908624, 922886, 930924, 476812, 482005, 907276, 934049, 489440, 932896, 927413, 947452, 471420, 934699,
353278, 890578, 923150, 923825, 900580, 482142, 908907, 947722, 896571, 940337, 929409, 950719, 945928, 331183, 481458, 926121, 473362, 951409, 328078, 921363, 923779, 474911, 494332, 948811, 934932,
471306, 322019, 940796, 335341, 936481, 946141, 471988, 924499, 932329, 484955, 921847, 343072, 314878, 470049, 476884, 322272, 894086, 945414, 888976, 891600, 920276, 493491, 906268, 477087, 318671,
488382, 895038, 932039, 494263, 952462, 350417, 941687, 924153, 476128, 947110, 930323, 901402, 476277, 483346, 491753, 932903, 478305, 916250, 947377, 357025, 316182, 899663, 323593, 492876, 923079,
923591, 905056, 943587, 926207, 926660, 902574, 925745, 952093, 942928, 937750, 496782, 894413, 475327, 950384, 949490, 479732, 927520, 923116, 351449, 929694, 927139, 471403, 945927, 337911, 473019,
921752, 924530, 948810, 900224, 322277, 906917, 947113, 935986, 924660, 899689, 896454, 915897, 491406, 494438, 482330, 494572, 342703, 496047, 355774, 318850, 939679, 933914, 914863, 359747, 924476,
932541, 913068, 929976, 936256, 913483, 913634, 944519, 939883, 322367, 947595, 351886, 350135, 925098, 901661, 905365, 944165, 896524, 481562, 952600, 491956, 907637, 354767, 347510, 915082, 341959,
474215, 472405, 941021, 486580, 900250, 927379, 937995, 488211, 355259, 944646, 313748, 943584, 490934, 949921, 913509, 900483, 906015, 920737, 901651, 892570, 906520, 948603, 490075, 350903, 489354,
489822, 944213, 475759, 493672, 891461, 949517, 349540, 496290, 923726, 897167, 936798, 471202, 933450, 475260, 911743, 943767, 492153, 921729, 922237, 905426, 913604, 470615, 912200, 325354, 486907,
479308, 935058, 907155, 473635, 934537, 939178, 344086, 489029, 331550, 337067, 488557, 481294, 933654, 933838, 943830, 348528, 933021, 342721, 912827, 935204, 893755, 931495, 931631, 921786, 487906,
897351, 492887, 946348, 905917, 348673, 934772, 943517, 471968, 471977, 932232, 934878, 497302, 923615, 473063, 919738, 900701, 486463, 950217, 350602, 927157, 930296, 936987, 475086, 930743, 491124,
902651, 321945, 944125, 487444, 896310, 480561, 942561, 493127, 496822, 316331, 342715, 887947, 899893, 908255, 926504, 942558, 485609, 952620, 943172, 908011, 477201, 935150, 941451, 328881, 942413,
947553, 936961, 895411, 936004, 938116, 481877, 950537, 319567, 937809, 899926, 359775, 479047, 942583, 918672, 949043, 478826, 496682, 935696, 319456, 322471, 481680, 479524, 471404, 497408, 929111,
470240, 481413, 342299, 470566, 945666, 474271, 475149, 897833, 930445, 947261, 350625, 931256, 936294, 896724, 497521, 927211, 359114, 481204, 312271, 925144, 934667, 494358, 493822, 476900, 939586,
337498, 912837, 485602, 486769, 892759, 921272, 313108, 915731, 923686, 914269, 330566, 497246, 491817, 930659, 943163, 908145, 887450, 942151, 323685, 314880, 332060, 928432, 481999, 488733, 948445,
493452, 895999, 950163, 472633, 942074, 345468, 495668, 938156, 474040, 484188, 916896, 952442, 356649, 349774, 941373, 470600, 317083, 324152, 486472, 951049, 342623, 476324, 931375, 492503, 904095,
912807, 312915, 898848, 473876, 936731, 479759, 339237, 945696, 492939, 345735, 927049, 901060, 489783, 888708, 314546, 910662, 933501, 918087, 934997, 917070, 936820, 935222, 484840, 333053, 489817,
329352, 929770, 487167, 899596, 929169, 484006, 925429, 948206, 911072, 324508, 328336, 474687, 943323, 323168, 488480, 478057, 931039, 480853, 932981, 471818, 473574, 929099, 351375, 942728, 937466,
317104, 483558, 925145, 919726, 938238, 902937, 948291, 921679, 333044, 493953, 350428, 938418, 919008, 471079, 925268, 343256, 489488, 494697, 905795, 329490, 935565, 484851, 923193, 896547, 946996,
914558, 471894, 931023, 472892, 913909, 481988, 905006, 931582, 472127, 314445, 943213, 484754, 480956, 931939, 336820, 908159, 895909, 915880, 937683, 887679, 483934, 936805, 478161, 929564, 929682,
489050, 940144, 486551, 952585, 483764, 317898, 947195, 923468, 944054, 485314, 484442, 490970, 932568, 346618, 889070, 887477, 946354, 890715, 900835, 943245, 338077, 471112, 473883, 337098, 923881,
898355, 887948, 929287, 930679, 928800, 479641, 918430, 485452, 911120, 889956, 942397, 930387, 921494, 473867, 494806, 950858, 932829, 925761, 929506, 913806, 482633, 893609, 930677, 492664, 476938,
471475, 905521, 357005, 900464, 318914, 472139, 926990, 902103, 319882, 936785
